EMBL GEMs Azorhizobium caulinodans ORS 571: Fatty acid activation
Organism: Azorhizobium caulinodans ORS 571
5 reactions and 5 genes.
The model file names no subsystems; reactions are grouped by the subsystem or pathway that their identifiers have in BiGG, VMH, KEGG or MetaCyc, so a group may be only a fragment of its pathway.

reaction | equation | compartment | EC | gene rule | PMID
FACOAL160: Fatty acid  CoA ligase  hexadecanoate | ATP + Coenzyme A + Hexadecanoate (n-C16:0) -> AMP + Palmitoyl-CoA (n-C16:0CoA) + Diphosphate | cytosol | 6.2.1.3 | WP_012171493.1 or WP_012171821.1 or WP_012171890.1 or WP_012173055.1 or WP_043879807.1 | -
FACOAL161: Fatty acid  CoA ligase  hexadecenoate | ATP + Coenzyme A + Hexadecenoate (n-C16:1) -> AMP + Hexadecenoyl-CoA (n-C16:1CoA) + Diphosphate | cytosol | - | WP_012171493.1 or WP_012171821.1 or WP_012171890.1 or WP_012173055.1 | -
FACOAL180: Fatty acid  CoA ligase  octadecanoate | ATP + Coenzyme A + Octadecanoate (n-C18:0) -> AMP + Diphosphate + Stearoyl-CoA (n-C18:0CoA) | cytosol | 6.2.1.3 | WP_012171890.1 | -
FACOAL181: Fatty acid  CoA ligase  octadecenoate | ATP + Coenzyme A + Octadecenoate (n-C18:1) -> AMP + Octadecenoyl-CoA (n-C18:1CoA) + Diphosphate | cytosol | - | WP_012171493.1 or WP_012171821.1 or WP_012171890.1 or WP_012173055.1 | -
FACOAL80: Fatty-acid--CoA ligase (octanoate) | ATP + Coenzyme A + Octanoate (n-C8:0) -> AMP + Octanoyl-CoA (n-C8:0CoA) + Diphosphate | cytosol | 6.2.1.3 | WP_012171890.1 | -